Organism: Chenopodium quinoa
Source: MapMan bin assignment (MapMan store resource 546)

2-keto acid transporter (8):
aur62008117-ra, aur62010537-ra, aur62011044-ra, aur62013941-ra, aur62017358-ra, aur62019668-ra, aur62028695-ra, aur62033421-ra

Small transporter (3):
aur62009772-ra aur62039218-ra aur62034504-ra

MapMan bin: Solute transport > carrier-mediated transport > BART superfamily > BASS family
Identifier: 24.2.5.1
Parent bin: Solute transport > carrier-mediated transport > BART superfamily
Child terms with annotated genes: Solute transport > carrier-mediated transport > BART superfamily > BASS family > 2-keto acid transporter (BAT) (8); Solute transport > carrier-mediated transport > BART superfamily > BASS family > small solute transporter (BASS) (3)
